Oxidative phosphorylation in Metabacillus harenarius

Class: Energy metabolism. Proteins placed by automatic annotation (unreviewed entries).

Member: cytochrome-c oxidase (EC 7.1.1.9). Genes: A9C19_11825 (A0A1L3MSW2)
  4 Fe(II)-[cytochrome c] + O2 + 8 H(+)(in) = 4 Fe(III)-[cytochrome c] + 2 H2O + 4 H(+)(out) [RHEA:11436]
Member: cytochrome-c oxidase (EC 7.1.1.9). Genes: A9C19_00235 (A0A1L3MLT1)
  4 Fe(II)-[cytochrome c] + O2 + 8 H(+)(in) = 4 Fe(III)-[cytochrome c] + 2 H2O + 4 H(+)(out) [RHEA:11436]
  2 a quinol + O2 = 2 a quinone + 2 H2O [RHEA:55376]
